One subsystem of EMBL GEMs Amphritea japonica ATCC BAA 1530 JAMM 1866, a genome-scale metabolic model of Amphritea japonica ATCC BAA 1530 JAMM 1866: 51 reactions and 62 genes.
The model file names no subsystems; reactions are grouped by the subsystem or pathway that their identifiers have in BiGG, VMH, KEGG or MetaCyc, so a group may be only a fragment of its pathway.

1. 2hh24dd hydratase
   H2O + 2-Hydroxyhepta-2-4-dienedioate => 2,4-Dihydroxyhept-2-enedioate  (cytosol)
   Genes: WP_019620638.1

2. 2,4-dihydroxyhept-2-ene-1,7-dioic acid aldolase, EC 4.1.2.52
   2,4-Dihydroxyhept-2-enedioate => Pyruvate + Succinic semialdehyde  (cytosol)
   Genes: WP_019620639.1

3. Methylisocitrate lyase, EC 4.1.3.30
   Methylisocitrate <=> Pyruvate + Succinate  (cytosol)
   Genes: WP_019622347.1

4. Arabinose-5-phosphate isomerase, EC 5.3.1.13
   D-Ribulose 5-phosphate <=> D-Arabinose 5-phosphate  (cytosol)
   Genes: WP_019619908.1

5. N-acetylmuramate 6-phosphate hydrolase, EC 4.2.1.126
   N-acetylmuramate 6-phosphate + H2O => N-Acetyl-D-glucosamine 6-phosphate + D-Lactate  (cytosol)

6. Alcohol dehydrogenase (methanol), EC 1.1.1.244
   Methanol + NAD+ <=> Formaldehyde + H+ + NADH  (cytosol)
   Genes: WP_019623314.1

7. Alcohol dehydrogenase (glycerol), EC 1.1.1.72
   D-Glyceraldehyde + H+ + NADH <=> Glycerol + NAD+  (cytosol)
   Genes: WP_019623081.1

8. Glycerol kinase, EC 2.7.1.30
   ATP + Glycerol => ADP + Glycerol 3-phosphate + H+  (cytosol)
   Genes: WP_083935239.1

9. Glycerol-3-phosphate dehydrogenase (NADP), EC 1.1.1.94
   Glycerol 3-phosphate + NADP+ <=> Dihydroxyacetone phosphate + H+ + NADPH  (cytosol)
   Genes: WP_019622259.1

10. Aldehyde dehydrogenase (phenylacetaldehyde, NAD), EC 1.2.1.5
   H2O + NAD+ + Phenylacetaldehyde <=> 2 H+ + NADH + Phenylacetic acid  (cytosol)
   Genes: WP_019620167.1

11. Phenylacetate-CoA ligase, EC 6.2.1.30
   ATP + CoA + Phenylacetic acid => AMP + Phenylacetyl-CoA + Diphosphate  (cytosol)
   Genes: WP_026339972.1

12. Ring 1,2-phenylacetyl-CoA epoxidase (NADPH)
   H+ + NADPH + O2 + Phenylacetyl-CoA => H2O + NADP+ + Ring 1,2-epoxyphenylacetyl-CoA  (cytosol)
   Genes: WP_019620230.1 and WP_019620405.1 and WP_019620406.1 and WP_019620407.1 and WP_040404041.1

13. Ring 1,2-epoxyphenylacetyl-CoA isomerase (oxepin-CoA forming)
   Ring 1,2-epoxyphenylacetyl-CoA <=> 2-oxepin-2(3H)-ylideneacetyl-CoA  (cytosol)
   Genes: WP_019620413.1

14. Oxepin-CoA hydrolase/ 3-oxo-5,6-dehydrosuberyl-CoA semialdehyde dehydrogenase (NADP+)
   2-oxepin-2(3H)-ylideneacetyl-CoA + 2 H2O + NADP+ => 3-oxo-5,6-dehydrosuberyl-CoA + 2 H+ + NADPH  (cytosol)
   Genes: WP_019620403.1

15. 3-oxo-5,6-dehydrosuberyl-CoA thiolase, EC 2.3.1.223
   3-oxo-5,6-dehydrosuberyl-CoA + CoA => 2,3-dehydroadipyl-CoA + Acetyl-CoA  (cytosol)
   Genes: WP_019620410.1 and WP_019620413.1

16. 2,3-dehydroadipyl-CoA hydratase, EC 4.2.1.17
   2,3-dehydroadipyl-CoA + H2O <=> (3S)-3-Hydroxyadipyl-CoA  (cytosol)
   Genes: WP_019620070.1 or WP_019620617.1

17. 3-hydroxyadipyl-CoA dehydrogenase (NAD+), EC 1.1.1.35
   (3S)-3-Hydroxyadipyl-CoA + NAD+ <=> H+ + NADH + 3-Oxoadipyl-CoA  (cytosol)

18. Aldehyde dehydrogenase (propanal, NADP)
   H2O + NADP+ + Propanal => 2 H+ + NADPH + Propionate (n-C3:0)  (cytosol)
   Genes: WP_019621518.1

19. Acetate-CoA ligase (ADP-forming), EC 6.2.1.13
   ATP + CoA + Propionate (n-C3:0) => ADP + Phosphate + Propanoyl-CoA  (cytosol)
   Genes: WP_019622986.1

20. 2-methylcitrate synthase, EC 2.3.3.5
   H2O + Oxaloacetate + Propanoyl-CoA => 2-Methylcitrate + CoA + H+  (cytosol)
   Genes: WP_019622348.1

21. 2-methylcitrate dehydratase, EC 4.2.1.79
   2-Methylcitrate => Cis-2-Methylaconitate + H2O  (cytosol)

22. 2-methylisocitrate dehydratase, EC 4.2.1.99
   Cis-2-Methylaconitate + H2O <=> Methylisocitrate  (cytosol)
   Genes: WP_019622308.1 or WP_019622309.1 or WP_019622349.1

23. Phosphate acetyltransferase, EC 2.3.1.8
   Phosphate + Propanoyl-CoA => CoA + Propanoyl phosphate  (cytosol)
   Genes: WP_019620471.1

24. Propionate kinase, EC 2.7.2.15
   ADP + Propanoyl phosphate <=> ATP + Propionate (n-C3:0)  (cytosol)
   Genes: WP_019623244.1

25. Aldehyde dehydrogenase (butanal, NAD)
   Butanal + H2O + NAD+ => Butyrate (n-C4:0) + 2 H+ + NADH  (cytosol)
   Genes: WP_019620167.1

26. Allantoate amidohydrolase, EC 3.5.3.9
   Allantoate + 2 H+ + 2 H2O => CO2 + 2 Ammonium + (-)-Ureidoglycolate  (cytosol)

27. L-fucose isomerase, EC 5.3.1.3
   D Arabinose <=> D-Ribulose  (cytosol)
   Genes: WP_019620723.1

28. 3,5-cyclic-nucleotide phosphodiesterase
   H2O + Cyclic diguanosine monophosphate => H+ + 5-Phosphoguanylyl(3->5)guanosine  (cytosol)
   Genes: WP_019619989.1 or WP_019620009.1 or WP_019620267.1 or WP_019620486.1 or WP_019620553.1 or WP_019620770.1 or WP_019621365.1 or WP_019621419.1 or WP_019621476.1 or WP_083935433.1

29. Formyl-CoA Transferase, EC 2.8.3.16
   Formyl-CoA + Oxalate <=> Formate + Oxalyl-CoA  (cytosol)
   Genes: WP_019620303.1

30. Hydroxypyruvate isomerase, EC 5.3.1.22
   Hydroxypyruvate <=> 2-Hydroxy-3-oxopropanoate  (cytosol)
   Genes: WP_019621834.1

31. Tartronate semialdehyde reductase, EC 1.1.1.60
   2-Hydroxy-3-oxopropanoate + H+ + NADH <=> (R)-Glycerate + NAD+  (cytosol)
   Genes: WP_019621835.1 or WP_019621846.1

32. Hydroxypyruvate reductase (NADH), EC 1.1.1.81
   H+ + Hydroxypyruvate + NADH => (R)-Glycerate + NAD+  (cytosol)
   Genes: WP_019621651.1

33. Ketoinositol reductase
   Myo-Inositol + NADP+ <=> H+ + NADPH + 2-Inosose  (cytosol)

34. Lactaldehyde dehydrogenase, EC 1.2.1.22
   H2O + L-Lactaldehyde + NAD+ => 2 H+ + L-Lactate + NADH  (cytosol)
   Genes: WP_019620167.1

35. 2-oxopent-4-enoate hydratase, EC 4.2.1.80
   H2O + 2-Oxopent-4-enoate => 4-Hydroxy-2-oxopentanoate  (cytosol)
   Genes: WP_019620638.1 or WP_019623064.1

36. 4-hydroxy-2-oxopentanoate aldolase, EC 4.1.3.39
   4-Hydroxy-2-oxopentanoate => Acetaldehyde + Pyruvate  (cytosol)
   Genes: WP_019623062.1

37. Aldehyde dehydrogenase (acetaldehyde, NAD), EC 1.2.1.5
   Acetaldehyde + H2O + NAD+ => Acetate + 2 H+ + NADH  (cytosol)
   Genes: WP_019620167.1 or WP_019620177.1 or WP_019620489.1 or WP_019621518.1 or WP_019622415.1

38. Aldehyde dehydrogenase (acetaldehyde, NADP), EC 1.2.1.5
   Acetaldehyde + H2O + NADP+ => Acetate + 2 H+ + NADPH  (cytosol)
   Genes: WP_019621518.1

39. Phosphoglycolate phosphatase, EC 3.1.3.18
   2-Phosphoglycolate + H2O => Glycolate + Phosphate  (cytosol)
   Genes: WP_019622459.1 or WP_019622892.1

40. Glycolate oxidase
   Glycolate + Ubiquinone-8 => Glyoxylate + Ubiquinol-8  (cytosol)
   Genes: (WP_019621126.1 and WP_019621127.1) or (WP_019621126.1 and WP_019621127.1 and WP_019621128.1)

41. Glycolate oxidase
   Glycolate + Menaquinone 8 => Glyoxylate + Menaquinol 8  (cytosol)
   Genes: (WP_019621126.1 and WP_019621127.1) or (WP_019621126.1 and WP_019621127.1 and WP_019621128.1)

42. Glycolate oxidase
   2-Demethylmenaquinone 8 + Glycolate => 2-Demethylmenaquinol 8 + Glyoxylate  (cytosol)
   Genes: (WP_019621126.1 and WP_019621127.1) or (WP_019621126.1 and WP_019621127.1 and WP_019621128.1)

43. Phosphoglucomutase, EC 5.4.2.5
   D-Glucose 1-phosphate <=> D-Glucose 6-phosphate  (cytosol)

44. Phosphomannomutase, EC 5.4.2.8
   D-Mannose 1-phosphate <=> D-Mannose 6-phosphate  (cytosol)
   Genes: WP_019621880.1 or WP_019622526.1 or WP_019622896.1

45. Mannose-6-phosphate isomerase, EC 5.3.1.8
   D-Mannose 6-phosphate <=> D-Fructose 6-phosphate  (cytosol)
   Genes: WP_019622896.1

46. UDPglucose 4-epimerase, EC 5.1.3.2
   UDPglucose <=> UDPgalactose  (cytosol)
   Genes: WP_019620260.1 or WP_019621877.1 or WP_019622925.1

47. 3-methyl-2-oxopentanoate dehydrogenase (ferredoxin)
   (S)-3-Methyl-2-oxopentanoate + CoA + Ferredoxin (oxidized form 4:2) <=> CO2 + H+ + 2-Methylbutanoyl-CoA + Ferredoxin (reduced form 4:2)  (cytosol)

48. Gamma-glutamyl-gamma aminobutyric acid dehydrogenase, EC 1.2.1.-
   Gamma-glutamyl-gamma-butyraldehyde + H2O + NADP+ <=> Gamma-glutamyl-gamma aminobutyric acid + 2 H+ + NADPH  (cytosol)
   Genes: WP_019620489.1

49. Gamma-glutamyl-gamma-aminobutyric acid hydrolase, EC 3.5.1.94
   Gamma-glutamyl-gamma aminobutyric acid + H2O => 4-Aminobutanoate + L-Glutamate  (cytosol)

50. Gamma glutamyl putrescine synthase, EC 6.3.1.11
   ATP + L-Glutamate + Putrescine => ADP + Gamma-glutamyl-putrescine + H+ + Phosphate  (cytosol)
   Genes: WP_026339980.1

51. Gamma glutamyl putrescine oxidase
   Gamma-glutamyl-putrescine + H2O + O2 => Gamma-glutamyl-gamma-butyraldehyde + Hydrogen peroxide + Ammonium  (cytosol)
   Genes: WP_019620526.1

Genes: WP_019620638.1, WP_019619908.1, WP_019622986.1, WP_019623314.1, WP_019623081.1, WP_019620167.1, WP_019620177.1, WP_019620489.1, WP_019621518.1, WP_019622415.1, WP_019620723.1, WP_019619989.1, WP_019620009.1, WP_019620267.1, WP_019620486.1, WP_019620553.1, WP_019620770.1, WP_019621365.1, WP_019621419.1, WP_019621476.1, WP_083935433.1, WP_019620070.1, WP_019620617.1, WP_019620639.1, WP_019620303.1, WP_019622259.1, WP_019620526.1, WP_026339980.1, WP_019621126.1, WP_019621127.1, WP_019621128.1, WP_083935239.1, WP_019623062.1, WP_019621834.1, WP_019621651.1, WP_019622896.1, WP_019622347.1, WP_019622348.1, WP_019622308.1, WP_019622309.1, WP_019622349.1, WP_019623064.1, WP_019620403.1, WP_019620410.1, WP_019620413.1, WP_019620230.1, WP_019620405.1, WP_019620406.1, WP_019620407.1, WP_040404041.1, WP_026339972.1, WP_019622459.1, WP_019622892.1, WP_019621880.1, WP_019622526.1, WP_019623244.1, WP_019620471.1, WP_019621835.1, WP_019621846.1, WP_019620260.1, WP_019621877.1, WP_019622925.1

Subsystem: Alternate Carbon Metabolism